# O-Antigen nucleotide sugar biosynthesis - Terrilactibacillus sp. S3-3
KEGG pathway tei00541
Organism: Terrilactibacillus sp. S3-3 (Prokaryotes > Bacteria > Bacilli > Terrilactibacillus)
Genes are placed on KEGG's reference pathway by orthology. The organism may not use every step.
Only part of this genome's gene assignments is listed here.
Class: Metabolism > Glycan biosynthesis and metabolism

## CMP-KDO biosynthesis, ribulose-5P => CMP-KDO (module M00063, partly present)
1) D-Ribulose 5-phosphate <=> D-Arabinose 5-phosphate. D-Arabinose 5-phosphate <=> D-Ribulose 5-phosphate (R01530, EC 5.3.1.13). Catalysed by arabinose-5-phosphate isomerase: QS257_11150.
2) D-Arabinose 5-phosphate => 3-Deoxy-D-manno-octulosonate 8-phosphate. 3-Deoxy-D-manno-octulosonate 8-phosphate + Orthophosphate <=> Phosphoenolpyruvate + D-Arabinose 5-phosphate + H2O (R03254, EC 2.5.1.55). Catalysed by 2-dehydro-3-deoxyphosphooctonate aldolase (KDO 8-P synthase): kdsA (QS257_11160).
3) 3-Deoxy-D-manno-octulosonate 8-phosphate => 3-Deoxy-D-manno-octulosonate. 3-Deoxy-D-manno-octulosonate 8-phosphate + H2O <=> 3-Deoxy-D-manno-octulosonate + Orthophosphate (R03350, EC 3.1.3.45). Catalysed by 3-deoxy-D-manno-octulosonate 8-phosphate phosphatase (KDO 8-P phosphatase): QS257_11145.
4) 3-Deoxy-D-manno-octulosonate => CMP-3-deoxy-D-manno-octulosonate. Reaction R03351.

## GDP-D-Rha biosynthesis, GDP-Man => GDP-D-Rha (module M01018, partly present)
1) GDP-mannose => GDP-4-dehydro-6-deoxy-D-mannose. Reaction R00888.
2) GDP-4-dehydro-6-deoxy-D-mannose => GDP-6-deoxy-D-mannose. GDP-6-deoxy-D-mannose + NAD+ <=> GDP-4-dehydro-6-deoxy-D-mannose + NADH + H+ (R03397, EC 1.1.1.281). Catalysed by GDP-4-dehydro-6-deoxy-D-mannose reductase: QS257_18565, QS257_18570. Alternatively: GDP-6-deoxy-D-mannose + NADP+ <=> GDP-4-dehydro-6-deoxy-D-mannose + NADPH + H+ (R03399, EC 1.1.1.281). Catalysed by GDP-4-dehydro-6-deoxy-D-mannose reductase: QS257_18565, QS257_18570.

## Further reactions
- UDP-glucose => UDP-glucuronate. UDP-glucose + H2O + 2 NAD+ <=> UDP-glucuronate + 2 NADH + 2 H+ (R00286, EC 1.1.1.22). Catalysed by UDPglucose 6-dehydrogenase: QS257_18755.
- D-Glucose 1-phosphate => dTDP-glucose. dTTP + D-Glucose 1-phosphate <=> Diphosphate + dTDP-glucose (R02328, EC 2.7.7.24). Catalysed by glucose-1-phosphate thymidylyltransferase: rfbA (QS257_18645).
- D-Glucose 1-phosphate <=> UDP-glucose. UTP + D-Glucose 1-phosphate <=> Diphosphate + UDP-glucose (R00289, EC 2.7.7.9). Catalysed by UTP--glucose-1-phosphate uridylyltransferase: galU (QS257_18750).
